# alpha-Linolenic acid metabolism - Haemaphysalis longicornis (longhorned tick)
KEGG pathway hlg00592
Organism: Haemaphysalis longicornis (longhorned tick) (Eukaryotes > Animals > other Arthropods > Chelicerates)
Genes are placed on KEGG's reference pathway by orthology. The organism may not use every step.
Only part of this genome's gene assignments is listed here.
Class: Metabolism > Lipid metabolism

[Reactions]
Phosphatidylcholine => (9Z,12Z,15Z)-Octadecatrienoic acid. Phosphatidylcholine + H2O <=> 1-Acyl-sn-glycero-3-phosphocholine + (9Z,12Z,15Z)-Octadecatrienoic acid (R07859, EC 3.1.1.4). Catalysed by secretory phospholipase A2: 144159930.
